Glycolysis in Candidatus Sodalis pierantonii str. SOPE

Class: Carbohydrate degradation. Proteins placed by automatic annotation (unreviewed entries).

Sub-pathway: D-glyceraldehyde 3-phosphate and glycerone phosphate from D-glucose
Step 2 of 4: glucose-6-phosphate isomerase (EC 5.3.1.9). Genes: pgi (SOPEG_3663, W0HM04)
  alpha-D-glucose 6-phosphate = beta-D-fructose 6-phosphate [RHEA:11816]
Step 3 of 4: 6-phosphofructokinase (EC 2.7.1.11). Genes: pfkA (SOPEG_0909, W0HMJ4)
  beta-D-fructose 6-phosphate + ATP = beta-D-fructose 1,6-bisphosphate + ADP + H(+) [RHEA:16109]
Step 4 of 4: fructose-bisphosphate aldolase (EC 4.1.2.13). Genes: fba (SOPEG_3888, W0HME4)
  beta-D-fructose 1,6-bisphosphate = D-glyceraldehyde 3-phosphate + dihydroxyacetone phosphate [RHEA:14729]

Sub-pathway: D-glyceraldehyde 3-phosphate from glycerone phosphate
Step 1 of 1: triose-phosphate isomerase (EC 5.3.1.1). Genes: tpiA (SOPEG_0911, W0HM99)
  D-glyceraldehyde 3-phosphate = dihydroxyacetone phosphate [RHEA:18585]

Sub-pathway: pyruvate from D-glyceraldehyde 3-phosphate
Step 2 of 5: phosphoglycerate kinase (EC 2.7.2.3). Genes: pgk (SOPEG_3887, W0HS78)
  (2R)-3-phosphoglycerate + ATP = (2R)-3-phospho-glyceroyl phosphate + ADP [RHEA:14801]
Step 3 of 5: phosphoglycerate mutase (2,3-diphosphoglycerate-dependent) (EC 5.4.2.11); phosphoglycerate mutase (2,3-diphosphoglycerate-independent) (EC 5.4.2.12). Genes: gpmA (SOPEG_0483, W0HH67)
  (2R)-2-phosphoglycerate = (2R)-3-phosphoglycerate [RHEA:15901]
Step 4 of 5: phosphopyruvate hydratase (EC 4.2.1.11). Genes: eno (SOPEG_1012, W0HMF3)
  (2R)-2-phosphoglycerate = phosphoenolpyruvate + H2O [RHEA:10164]
Step 5 of 5: pyruvate kinase (EC 2.7.1.40). Genes: pykF (SOPEG_2377, W0HK21), pykA (SOPEG_2574, W0HPV9)
  pyruvate + ATP = phosphoenolpyruvate + ADP + H(+) [RHEA:18157]
